L-tryptophan degradation via pyruvate pathway in Vibrio gazogenes DSM 21264 = NBRC 103151

Class: Amino-acid degradation. Proteins placed by automatic annotation (unreviewed entries).

Sub-pathway: indole and pyruvate from L-tryptophan
Step 1 of 1: tryptophanase (EC 4.1.99.1). Genes: tnaA (SAMN02745781_00219, A0A1M4T2J5)
  L-tryptophan + H2O = indole + pyruvate + NH4(+) [RHEA:19553]
